A KEGG organism pathway
Organism: Parvibaculum lavamentivorans (Prokaryotes > Bacteria > Alphaproteobacteria > Parvibaculum)
Derived from the reference map by orthology, which does not show that the pathway is active here.

Reactions
  2-Fluorobenzoate => 2-Fluorocyclohexadiene-cis,cis-1,2-diol-1-carboxylate. 2-Fluorobenzoate + NADH + H+ + Oxygen <=> 2-Fluorocyclohexadiene-cis,cis-1,2-diol-1-carboxylate + NAD+ (R08100, EC 1.14.12.10). Catalysed by benzoate/toluate 1,2-dioxygenase subunit alpha: Plav_1761; benzoate/toluate 1,2-dioxygenase subunit beta: Plav_1762.
  2-Fluorobenzoate => 6-Fluorocyclohexadiene-cis,cis-1,2-diol-1-carboxylate. 2-Fluorobenzoate + NADH + H+ + Oxygen <=> 6-Fluorocyclohexadiene-cis,cis-1,2-diol-1-carboxylate + NAD+ (R08101, EC 1.14.12.10). Catalysed by benzoate/toluate 1,2-dioxygenase subunit alpha: Plav_1761; benzoate/toluate 1,2-dioxygenase subunit beta: Plav_1762.
  5-Fluoromuconolactone => 2-Maleylacetate. 5-Fluoromuconolactone + H2O <=> 2-Maleylacetate + Hydrofluoric acid (R08120, EC 3.1.1.45). Catalysed by carboxymethylenebutenolidase: Plav_1266, Plav_2252.
  4-Fluoromuconolactone => 2-Maleylacetate. 4-Fluoromuconolactone + H2O <=> 2-Maleylacetate + Hydrofluoric acid (R08121, EC 3.1.1.45). Catalysed by carboxymethylenebutenolidase: Plav_1266, Plav_2252.
  3-Fluorobenzoate => 3-Fluorocyclohexadiene-cis,cis-1,2-diol-1-carboxylate. 3-Fluorobenzoate + NADH + Oxygen + H+ <=> 3-Fluorocyclohexadiene-cis,cis-1,2-diol-1-carboxylate + NAD+ (R08108, EC 1.14.12.10). Catalysed by benzoate/toluate 1,2-dioxygenase subunit alpha: Plav_1761; benzoate/toluate 1,2-dioxygenase subunit beta: Plav_1762.
  3-Fluorobenzoate => 5-Fluorocyclohexadiene-cis,cis-1,2-diol-1-carboxylate. 3-Fluorobenzoate + NADH + H+ + Oxygen <=> 5-Fluorocyclohexadiene-cis,cis-1,2-diol-1-carboxylate + NAD+ (R08109, EC 1.14.12.10). Catalysed by benzoate/toluate 1,2-dioxygenase subunit alpha: Plav_1761; benzoate/toluate 1,2-dioxygenase subunit beta: Plav_1762.
  4-Fluorobenzoate => 4-Fluorocyclohexadiene-cis,cis-1,2-diol-1-carboxylate. 4-Fluorobenzoate + NADH + H+ + Oxygen <=> 4-Fluorocyclohexadiene-cis,cis-1,2-diol-1-carboxylate + NAD+ (R08110, EC 1.14.12.10). Catalysed by benzoate/toluate 1,2-dioxygenase subunit alpha: Plav_1761; benzoate/toluate 1,2-dioxygenase subunit beta: Plav_1762.

This pathway is Fluorobenzoate degradation - Parvibaculum lavamentivorans.
KEGG pathway pla00364
Class: Metabolism > Xenobiotics biodegradation and metabolism
